Protein biosynthesis > ribosome biogenesis > rRNA biosynthesis > post-transcriptional rRNA modification > methylation
Chara braunii, MapMan bin assignment (PLAZA 5.0)

Identifier: 17.1.1.2.1
Parent bin: Protein biosynthesis > ribosome biogenesis > rRNA biosynthesis > post-transcriptional rRNA modification
Child terms with annotated genes: Protein biosynthesis > ribosome biogenesis > rRNA biosynthesis > post-transcriptional rRNA modification > methylation > rRNA adenosine dimethylase (DIM1A) (1); Protein biosynthesis > ribosome biogenesis > rRNA biosynthesis > post-transcriptional rRNA modification > methylation > rRNA adenosine dimethylase (PFC) (1); Protein biosynthesis > ribosome biogenesis > rRNA biosynthesis > post-transcriptional rRNA modification > methylation > rRNA guanosine methyltransferase (RID2/Bud23/WBSCR22) (1); Protein biosynthesis > ribosome biogenesis > rRNA biosynthesis > post-transcriptional rRNA modification > methylation > C/D small nucleolar ribonucleoprotein (snoRNP) rRNA methylation complex (5)

Protein biosynthesis > ribosome biogenesis > rRNA biosynthesis > post-transcriptional rRNA modification > methylation > rRNA adenosine dimethylase (DIM1A) (1):
CBR_g18976

Protein biosynthesis > ribosome biogenesis > rRNA biosynthesis > post-transcriptional rRNA modification > methylation > rRNA adenosine dimethylase (PFC) (1):
CBR_g5745

Protein biosynthesis > ribosome biogenesis > rRNA biosynthesis > post-transcriptional rRNA modification > methylation > rRNA guanosine methyltransferase (RID2/Bud23/WBSCR22) (1):
CBR_g3667

Protein biosynthesis > ribosome biogenesis > rRNA biosynthesis > post-transcriptional rRNA modification > methylation > C/D small nucleolar ribonucleoprotein (snoRNP) rRNA methylation complex (5):
CBR_g149, CBR_g21227, CBR_g22941, CBR_g477, CBR_g49712
